Target: Zfp867
Organism: Rattus norvegicus (translated from human by orthology)
Evidence: text mining, prediction, high-throughput screens or automatic expansion of pathway diagrams; not curated as such by hand
Identifier: F1LSH5

Text-mined or predicted regulation:
Transcription factors without a cited paper, each regulates transcription of Zfp867: E2f4, Egr1, Esr1, Ets1, Fos, Foxa1, Gata2, Gata3, Prdm14, Tfap2c, Tp53 [PAZAR, DoRothEA confidence D]; Nrif1 [ReMap, DoRothEA confidence D]